Pathway: Fatty acid degradation - Terribacillus saccharophilus
KEGG pathway tap00071
Organism: Terribacillus saccharophilus (Prokaryotes > Bacteria > Bacilli > Terribacillus)
Genes are placed on KEGG's reference pathway by orthology. The organism may not use every step.
Class: Metabolism > Lipid metabolism

Reactions:
* Primary alcohol <=> Aldehyde. Primary alcohol + NAD+ <=> Aldehyde + NADH + H+ (R00623, EC 1.1.1.1). Catalysed by S-(hydroxymethyl)glutathione dehydrogenase / alcohol dehydrogenase: GZ22_00730, GZ22_03835.
* Aldehyde <=> Fatty acid. Aldehyde + NAD+ + H2O <=> Fatty acid + NADH + H+ (R00631, EC 1.2.1.3). Catalysed by aldehyde dehydrogenase (NAD+): GZ22_04260, GZ22_14185.
